Organism: Chara braunii
Source: MapMan bin assignment (PLAZA 5.0)

Genes assigned to this bin (1):
- CBR_g24154

MapMan bin: RNA processing > RNA modification > mRNA methylation > adenosine N6-methylation > E3 ubiquitin ligase (HAKAI)
Identifier: 16.5.8.1.2
Parent bin: RNA processing > RNA modification > mRNA methylation > adenosine N6-methylation
